Organism: Oryza alta
Source: MapMan bin assignment (PLAZA 5.0)

Genes assigned to this bin (2):
- GWHGAZTO042170
- GWHGAZTO089853

MapMan bin: Photosynthesis > photophosphorylation > chlororespiration > NADH dehydrogenase-like (NDH) complex > assembly and maintenance > assembly factor (CRR42)
Identifier: 1.1.8.1.6.9
Parent bin: Photosynthesis > photophosphorylation > chlororespiration > NADH dehydrogenase-like (NDH) complex > assembly and maintenance
